CDP-diacylglycerol biosynthesis in Aureobasidium melanogenum CBS 110374

Class: Phospholipid metabolism. Proteins placed by automatic annotation (unreviewed entries).

Sub-pathway: CDP-diacylglycerol from sn-glycerol 3-phosphate
Step 3 of 3: phosphatidate cytidylyltransferase (EC 2.7.7.41). Genes: M437DRAFT_47540 (A0A074VR89)
  a 1,2-diacyl-sn-glycero-3-phosphate + CTP + H(+) = a CDP-1,2-diacyl-sn-glycerol + diphosphate [RHEA:16229]

Not placed at a step:
Other members. Genes: M437DRAFT_9517 (A0A074VFC7)
